Organism: Homo sapiens
Category: Metabolite Pathway / Drug Action

Summary
Fluphenazine is a trifluoro-methyl phenothiazine derivative intended for the management of schizophrenia and other psychotic disorders. Fluphenazine has not been shown effective in the management of behavioural complications in patients with mental retardation. Fluphenazine blocks postsynaptic dopaminergic D1 and D2 receptors in the mesolimbic, nigrostriatal, and tuberoinfundibular neural pathways in the brain; depresses the release of hypothalamic and hypophyseal hormones and is believed to depress the reticular activating system thus affecting basal metabolism, body temperature, wakefulness, vasomotor tone, and emesis. Fluphenazine acts primarily through antagonism of postsynaptic dopamine-2 receptors in mesolimbic, nigrostriatal, and tuberoinfundibular neural pathways. The blockage of postsynaptic dopamine-2 receptors in the mesolimbic pathway targets positive symptoms in schizophrenia, such as hallucinations, delusions, and disorganized speech. It is also known to have antagonistic properties at alpha-1 adrenergic receptors, contributing to its cardiac and orthostatic side effects (see below). Like most other antipsychotic medications, fluphenazine has relatively strong antagonistic effects at both muscarinic-1 receptors and histamine-1 receptors.

Proteins
D(2) dopamine receptor (DRD2, P14416); Voltage-dependent P/Q-type calcium channel subunit alpha-1A (CACNA1A, O00555); Voltage-dependent L-type calcium channel subunit beta-1 (CACNB1, Q02641); Voltage-dependent calcium channel subunit alpha-2/delta-2 (CACNA2D2, Q9NY47); Sodium-dependent dopamine transporter (SLC6A3, Q01959); Synaptic vesicular amine transporter (SLC18A2, Q05940); Aromatic-L-amino-acid decarboxylase (DDC, P20711); Tyrosine 3-monooxygenase (TH, P07101)

Compounds and other labels in the diagram
Calcium; Carbon dioxide; Dihydrobiopterin; Dopamine; Fluphenazine; L-Dopa; L-Tyrosine; Oxygen; Pyridoxal 5'-phosphate; Sodium; Tetrahydrobiopterin; Water

Reactions among these elements
1. L-Tyrosine => L-Dopa; enzyme: Tyrosine 3-monooxygenase (TH)
2. L-Dopa => Dopamine + Carbon dioxide; enzyme: Aromatic-L-amino-acid decarboxylase (DDC)

References
PMID 34071460, PMID 29126136, PMID 29083807, PMID 2590185, PMID 1612608, PMID 1540578, PMID 2887169, PMID 2882428, PMID 2888085, PMID 11176968, PMID 10049321, PMID 8898206, PMID 1385409, PMID 1309651, PMID 7916667, PMID 9880589, PMID 10766861, PMID 10762351, PMID 1359373, PMID 1406597

Pathway: Fluphenazine Mechanism of Action Action Pathway (SMP0126501)